L-proline degradation into L-glutamate in Rhodotorula toruloides

Class: Amino-acid degradation. Proteins placed by automatic annotation (unreviewed entries).

Sub-pathway: L-glutamate from L-proline
Step 2 of 2: L-glutamate gamma-semialdehyde dehydrogenase (EC 1.2.1.88). Genes: FGENESH: predicted gene_1.180 (BN2166_0001800, A0A0K3C438)
  L-glutamate 5-semialdehyde + NAD(+) + H2O = L-glutamate + NADH + 2 H(+) [RHEA:30235]
